Isopentenyl diphosphate biosynthesis via mevalonate pathway in Candidatus Acidianus copahuensis

Class: Isoprenoid biosynthesis. Proteins placed by automatic annotation (unreviewed entries).

Sub-pathway: isopentenyl diphosphate from (R)-mevalonate
Step 1 of 3: mevalonate kinase (EC 2.7.1.36). Genes: mvk (CM19_05055, A0A031LP25)
  (R)-mevalonate + ATP = (R)-5-phosphomevalonate + ADP + H(+) [RHEA:17065]

Not placed at a step:
Other members. Genes: CM19_12085 (A0A031LJT8)
